A KEGG organism pathway
Organism: Xenorhabdus nematophila ATCC 19061 (Prokaryotes > Bacteria > Enterobacteria > Xenorhabdus)
The steps and any description are KEGG's general ones. This genome's genes are matched to them by orthology.

Reactions:
Propanoyl-CoA <=> Propenoyl-CoA. Propanoyl-CoA + Oxygen <=> Propenoyl-CoA + Hydrogen peroxide (R12356, EC 1.3.3.6). Catalysed by acyl-CoA oxidase: XNC1_0653.
Propenoyl-CoA <=> 3-Hydroxypropionyl-CoA. 3-Hydroxypropionyl-CoA <=> Propenoyl-CoA + H2O (R03045, EC 4.2.1.17). Catalysed by enoyl-CoA hydratase: paaF (XNC1_4621); 3-hydroxyacyl-CoA dehydrogenase / enoyl-CoA hydratase / 3-hydroxybutyryl-CoA epimerase: fadJ (XNC1_3194); 3-hydroxyacyl-CoA dehydrogenase / enoyl-CoA hydratase / 3-hydroxybutyryl-CoA epimerase / enoyl-CoA isomerase: fadB (XNC1_3875).
3-Oxopropanoate => Acetyl-CoA. 3-Oxopropanoate + CoA + NAD+ <=> Acetyl-CoA + CO2 + NADH + H+ (R00705, EC 1.2.1.18, 1.2.1.27). Catalysed by malonate-semialdehyde dehydrogenase (acetylating) / methylmalonate-semialdehyde dehydrogenase: mmsA (XNC1_2264), mmsA (XNC1_2985).
3-Oxopropanoate => Acetyl-CoA. 3-Oxopropanoate + CoA + NADP+ <=> Acetyl-CoA + CO2 + NADPH + H+ (R00706, EC 1.2.1.18). Catalysed by malonate-semialdehyde dehydrogenase (acetylating) / methylmalonate-semialdehyde dehydrogenase: mmsA.
3-Oxopropanoate <=> beta-Alanine. L-Alanine + 3-Oxopropanoate <=> Pyruvate + beta-Alanine (R00907, EC 2.6.1.18). Catalysed by beta-alanine--pyruvate transaminase: XNC1_2263.
beta-Alanine <=> 3-Oxopropanoate. beta-Alanine + 2-Oxoglutarate <=> 3-Oxopropanoate + L-Glutamate (R00908, EC 2.6.1.19). Catalysed by 4-aminobutyrate aminotransferase: goaG (XNC1_2272).
beta-Alanine => Pantothenate. ATP + (R)-Pantoate + beta-Alanine <=> AMP + Diphosphate + Pantothenate (R02473, EC 6.3.2.1). Catalysed by pantoate--beta-alanine ligase: panC (XNC1_0901).
L-Aspartate => beta-Alanine. L-Aspartate <=> beta-Alanine + CO2 (R00489, EC 4.1.1.15). Catalysed by glutamate decarboxylase: XNC1_2037.
3-Aminopropanal => beta-Alanine. 3-Aminopropanal + NAD+ + H2O <=> beta-Alanine + NADH + H+ (R00904, EC 1.2.1.3). Catalysed by aldehyde dehydrogenase (NAD+): aldB (XNC1_0875).
4-Aminobutyraldehyde => 4-Aminobutanoate. 4-Aminobutyraldehyde + NAD+ + H2O <=> 4-Aminobutanoate + NADH + H+ (R02549, EC 1.2.1.3). Catalysed by aldehyde dehydrogenase (NAD+): aldB.

The pathway described above: beta-Alanine metabolism - Xenorhabdus nematophila ATCC 19061
KEGG pathway xne00410
Class: Metabolism > Metabolism of other amino acids
